L-methionine biosynthesis via de novo pathway in Acetobacter pasteurianus

Class: Amino-acid biosynthesis. Proteins placed by automatic annotation (unreviewed entries).

Sub-pathway: L-homocysteine from O-succinyl-L-homoserine
Step 1 of 1. Genes: metZ (APE01nite_05820, A0A4Y3TVL2)
  O-succinyl-L-homoserine + hydrogen sulfide = L-homocysteine + succinate [RHEA:27826]

Sub-pathway: L-homoserine from L-aspartate
Step 1 of 3: aspartate kinase (EC 2.7.2.4). Genes: APE01nite_03190 (A0A4Y3TRV0)
  L-aspartate + ATP = 4-phospho-L-aspartate + ADP [RHEA:23776]
Step 2 of 3: aspartate-semialdehyde dehydrogenase (EC 1.2.1.11). Genes: asd (APE01nite_13660, A0A4Y3TVP8)
  L-aspartate 4-semialdehyde + phosphate + NADP(+) = 4-phospho-L-aspartate + NADPH + H(+) [RHEA:24284]

Sub-pathway: L-methionine from L-homocysteine (MetE route)
Step 1 of 1: 5-methyltetrahydropteroyltriglutamate--homocysteine S-methyltransferase (EC 2.1.1.14). Genes: metE (APE01nite_11510, A0A4Y3TUE2)
  5-methyltetrahydropteroyltri-L-glutamate + L-homocysteine = tetrahydropteroyltri-L-glutamate + L-methionine [RHEA:21196]

Sub-pathway: L-methionine from L-homocysteine (MetH route)
Step 1 of 1: methionine synthase (EC 2.1.1.13). Genes: APE01nite_12730 (A0A4Y3TSU9)
  (6S)-5-methyl-5,6,7,8-tetrahydrofolate + L-homocysteine = (6S)-5,6,7,8-tetrahydrofolate + L-methionine [RHEA:11172]

Sub-pathway: O-acetyl-L-homoserine from L-homoserine
Step 1 of 1: homoserine O-acetyltransferase (EC 2.3.1.31). Genes: metX (APE01nite_08640, A0A4Y3TVD1)
  L-homoserine + acetyl-CoA = O-acetyl-L-homoserine + CoA [RHEA:13701]

Not placed at a step:
Other members. Genes: APE01nite_17280 (A0A4Y3TSD8)
